Organism: Flavobacterium terrae. Proteins placed by automatic annotation (unreviewed entries).

Sub-pathway: L-leucine from 3-methyl-2-oxobutanoate
Step 4 of 4: branched-chain-amino-acid transaminase (EC 2.6.1.42). Genes: SAMN05444363_2960 (A0A1M6HC15)
  L-valine + 2-oxoglutarate = 3-methyl-2-oxobutanoate + L-glutamate [RHEA:24813]
  L-leucine + 2-oxoglutarate = 4-methyl-2-oxopentanoate + L-glutamate [RHEA:18321]
  L-isoleucine + 2-oxoglutarate = (S)-3-methyl-2-oxopentanoate + L-glutamate [RHEA:24801]

Pathway: L-leucine biosynthesis (amino-acid biosynthesis) in Flavobacterium terrae.
